Organism: Simiaoa sunii. Proteins placed by automatic annotation (unreviewed entries).

Sub-pathway: L-valine from pyruvate
Step 1 of 4: acetolactate synthase (EC 2.2.1.6). Genes: ilvB (H9Q77_09315, A0A7G9FRZ8), ilvB (H9Q77_08005, A0A7G9FZK9), ilvN (H9Q77_08010, A0A7G9FZL0), ilvN (H9Q77_08015, A0A7G9FZL1)
  2 pyruvate + H(+) = (2S)-2-acetolactate + CO2 [RHEA:25249]
Step 2 of 4: ketol-acid reductoisomerase (NADP(+)) (EC 1.1.1.86); ketol-acid reductoisomerase [NAD(P)(+)] (EC 1.1.1.383). Genes: ilvC (H9Q77_08020, A0A7G9FZL2)
  (2R)-2,3-dihydroxy-3-methylbutanoate + NADP(+) = (2S)-2-acetolactate + NADPH + H(+) [RHEA:22068]
  (2R,3R)-2,3-dihydroxy-3-methylpentanoate + NADP(+) = (S)-2-ethyl-2-hydroxy-3-oxobutanoate + NADPH + H(+) [RHEA:13493]
Step 3 of 4: dihydroxy-acid dehydratase (EC 4.2.1.9). Genes: ilvD (H9Q77_09320, A0A7G9FRZ9)
  (2R)-2,3-dihydroxy-3-methylbutanoate = 3-methyl-2-oxobutanoate + H2O [RHEA:24809]
  (2R,3R)-2,3-dihydroxy-3-methylpentanoate = (S)-3-methyl-2-oxopentanoate + H2O [RHEA:27694]
Step 4 of 4: branched-chain-amino-acid transaminase (EC 2.6.1.42). Genes: H9Q77_10125 (A0A7G9FSE6)
  L-leucine + 2-oxoglutarate = 4-methyl-2-oxopentanoate + L-glutamate [RHEA:18321]
  L-valine + 2-oxoglutarate = 3-methyl-2-oxobutanoate + L-glutamate [RHEA:24813]
  L-isoleucine + 2-oxoglutarate = (S)-3-methyl-2-oxopentanoate + L-glutamate [RHEA:24801]

Pathway: L-valine biosynthesis (amino-acid biosynthesis) in Simiaoa sunii.
